UMP biosynthesis via salvage pathway in Candidatus Xianfuyuplasma coldseepsis

Class: Pyrimidine metabolism. Proteins placed by automatic annotation (unreviewed entries).

Sub-pathway: UMP from uracil
Step 1 of 1: uracil phosphoribosyltransferase (EC 2.4.2.9). Genes: upp (G4Z02_06505, A0A7L7KSN1)
  UMP + diphosphate = 5-phospho-alpha-D-ribose 1-diphosphate + uracil [RHEA:13017]

Sub-pathway: UMP from uridine
Step 1 of 1: uridine/cytidine kinase (EC 2.7.1.48). Genes: udk (G4Z02_07640, A0A7L7KSC2)
  uridine + ATP = UMP + ADP + H(+) [RHEA:16825]
  cytidine + ATP = CMP + ADP + H(+) [RHEA:24674]
